N(7)-methylguanine-tRNA biosynthesis in Sulfurovum lithotrophicum

Class: tRNA modification. Proteins placed by automatic annotation (unreviewed entries).

Member: tRNA (guanine(46)-N(7))-methyltransferase (EC 2.1.1.33). Genes: trmB (YH65_03340, A0A7U4M0E1)
  guanosine(46) in tRNA + S-adenosyl-L-methionine = N(7)-methylguanosine(46) in tRNA + S-adenosyl-L-homocysteine [RHEA:42708]
